Organism: Paramesorhizobium leguminum. Proteins placed by automatic annotation (unreviewed entries).

Sub-pathway: 1-deoxy-D-xylulose 5-phosphate from D-glyceraldehyde 3-phosphate and pyruvate
Step 1 of 1: 1-deoxy-D-xylulose-5-phosphate synthase (EC 2.2.1.7). Genes: dxs (C7477_101267, A0A318T7Q3)
  D-glyceraldehyde 3-phosphate + pyruvate + H(+) = 1-deoxy-D-xylulose 5-phosphate + CO2 [RHEA:12605]

Pathway: 1-deoxy-D-xylulose 5-phosphate biosynthesis (metabolic intermediate biosynthesis) in Paramesorhizobium leguminum.
